A KEGG organism pathway
Organism: Methylomarinum roseum (Prokaryotes > Bacteria > other Gammaproteobacteria > Methylomarinum)
Genes are placed on KEGG's reference pathway by orthology. The organism may not use every step.

Reaction sequence 1 (genes listed for only part of it)
1) Pyruvate => (R)-2-Methylmalate. Reaction R07399. No gene is listed for this step.
2) (R)-2-Methylmalate <=> 2-Methylmaleate. (R)-2-Methylmalate <=> 2-Methylmaleate + H2O (R03896, EC 4.2.1.35). Catalysed by 3-isopropylmalate/(R)-2-methylmalate dehydratase large subunit: leuC (Q9L42_019860); 3-isopropylmalate/(R)-2-methylmalate dehydratase small subunit: leuD (Q9L42_019855).
3) 2-Methylmaleate <=> D-erythro-3-Methylmalate. 2-Methylmaleate + H2O <=> D-erythro-3-Methylmalate (R03898, EC 4.2.1.35). Catalysed by 3-isopropylmalate/(R)-2-methylmalate dehydratase large subunit: leuC; 3-isopropylmalate/(R)-2-methylmalate dehydratase small subunit: leuD.
4) D-erythro-3-Methylmalate <=> 2-Oxobutanoate. 2-Oxobutanoate + CO2 + NADH + H+ <=> D-erythro-3-Methylmalate + NAD+ (R00994, EC 1.1.1.85). Catalysed by 3-isopropylmalate dehydrogenase: leuB (Q9L42_019850).

Further reactions
- Pyruvate => (S)-2-Acetolactate. (S)-2-Acetolactate + CO2 <=> 2 Pyruvate (R00226, EC 2.2.1.6). Catalysed by acetolactate synthase I/II/III large subunit: Q9L42_008935, Q9L42_013350; acetolactate synthase I/III small subunit: ilvN (Q9L42_008940).
- Propanoyl-CoA + Glyoxylate <=> L-erythro-3-Methylmalyl-CoA (R00934, EC 4.1.3.24). Catalysed by malyl-CoA/(S)-citramalyl-CoA lyase: Q9L42_001115.
- Itaconate <=> Itaconyl-CoA. ATP + Itaconate + CoA <=> ADP + Orthophosphate + Itaconyl-CoA (R02404, EC 6.2.1.5). Catalysed by succinyl-CoA synthetase alpha subunit: sucD (Q9L42_002380); succinyl-CoA synthetase beta subunit: sucC (Q9L42_002385).
- (3S)-Citramalyl-CoA <=> Pyruvate. (3S)-Citramalyl-CoA <=> Acetyl-CoA + Pyruvate (R00237, EC 4.1.3.25). Catalysed by malyl-CoA/(S)-citramalyl-CoA lyase: Q9L42_001115.

Name of this pathway: C5-Branched dibasic acid metabolism - Methylomarinum roseum
KEGG pathway mech00660
Class: Metabolism > Carbohydrate metabolism
